MapMan bin: Protein homeostasis > autophagy > phagophore expansion > ATG12-ATG5-ATG16 conjugation system > regulatory factor (ATG16)
Species: Triticum turgidum
Database: MapMan bin assignment (PLAZA 5.0)
Identifier: 19.3.3.3.3
Parent bin: Protein homeostasis > autophagy > phagophore expansion > ATG12-ATG5-ATG16 conjugation system

Genes assigned to this bin (1):
- TRITD5Bv1G198120
